Organism: Symbiodinium pilosum. Proteins placed by automatic annotation (unreviewed entries).

Sub-pathway: (S)-dihydroorotate from bicarbonate
Step 1 of 3: carbamoyl-phosphate synthase (ammonia) (EC 6.3.4.16). Genes: carB (SPIL2461_LOCUS10797, A0A812RK65)
  hydrogencarbonate + NH4(+) + 2 ATP = carbamoyl phosphate + 2 ADP + phosphate + 2 H(+) [RHEA:18029]
Step 2 of 3: aspartate carbamoyltransferase (EC 2.1.3.2). Genes: pyrB (SPIL2461_LOCUS7169, A0A812P1L2)
  carbamoyl phosphate + L-aspartate = N-carbamoyl-L-aspartate + phosphate + H(+) [RHEA:20013]
Step 3 of 3: dihydroorotase (EC 3.5.2.3). Genes: pyrC (SPIL2461_LOCUS11473, A0A812S1Y8)
  (S)-dihydroorotate + H2O = N-carbamoyl-L-aspartate + H(+) [RHEA:24296]

Sub-pathway: UMP from orotate
Step 2 of 2: orotidine-5'-phosphate decarboxylase (EC 4.1.1.23). Genes: pyrF (SPIL2461_LOCUS8226, A0A812P5Y7)
  orotidine 5'-phosphate + H(+) = UMP + CO2 [RHEA:11596]

Not placed at a step:
Other members. Genes: pyrE (SPIL2461_LOCUS8198, A0A812PJX8), pyrE (SPIL2461_LOCUS11434, A0A812S2N8), pyrE (SPIL2461_LOCUS16852, A0A812VR59)

Pathway: UMP biosynthesis via de novo pathway (pyrimidine metabolism) in Symbiodinium pilosum.
